One subsystem of EMBL GEMs Collinsella phocaeensis Marseille P3245, a genome-scale metabolic model of Collinsella phocaeensis Marseille P3245: 111 reactions and 11 genes.
The model file names no subsystems; reactions are grouped by the subsystem or pathway that their identifiers have in BiGG, VMH, KEGG or MetaCyc, so a group may be only a fragment of its pathway.

- 2-Acyl-sn-glycero-3-phosphoethanolamine (n-C14:1) + ATP + Tetradecenoate (n-C14:1) => AMP + Phosphatidylethanolamine (ditetradec-7-enoyl, n-C14:1) + Diphosphate in the cytosol. 2-acyl-glycerophospho-ethanolamine acyltransferase (n-C14:1), no gene assigned.
- Dodecanoyl-ACP (n-C12:0ACP) + H+ + Phosphate => Acyl carrier protein + Dodecanoly-phosphate (n-C12:0) in the cytosol. Acyl-(acyl carrier protein):phosphate acyltransferase (C12:0), encoded by WP_072415948.1.
- Dodecanoly-phosphate (n-C12:0) + Glycerol 3-phosphate => 1-dodecanoyl-sn-glycerol 3-phosphate + H+ + Phosphate in the cytosol. Acyl-phosphate:glycerol-3-phosphate acyltransferase (C12:0), encoded by WP_072415519.1.
- 1-dodecanoyl-sn-glycerol 3-phosphate + Dodecanoyl-ACP (n-C12:0ACP) => Acyl carrier protein + 1,2-didodecanoyl-sn-glycerol 3-phosphate in the cytosol. 1-tetradecanoyl-sn-glycerol 3-phosphate O-acyltransferase (n-C12:0) (EC 2.3.1.51), no gene assigned.
- CTP + H+ + 1,2-didodecanoyl-sn-glycerol 3-phosphate => CDP-1,2-didodecanoylglycerol + Diphosphate in the cytosol. CDP-diacylglycerol synthetase (n-C12:0) (EC 2.7.7.41), encoded by WP_072415937.1 or WP_083581645.1.
- CDP-1,2-didodecanoylglycerol + Glycerol 3-phosphate => CMP + H+ + Phosphatidylglycerophosphate (didodecanoyl, n-C12:0) in the cytosol. Phosphatidylglycerol synthase (n-C12:0) (EC 2.7.8.5), encoded by WP_072415525.1 or WP_072415545.1.
- H2O + Phosphatidylglycerophosphate (didodecanoyl, n-C12:0) => Phosphatidylglycerol (didodecanoyl, n-C12:0) + Phosphate in the cytosol. Phosphatidylglycerol phosphate phosphatase (n-C14:0) (EC 3.1.3.27), no gene assigned.
- H+ + Myristoyl-ACP (n-C14:0ACP) + Phosphate => Acyl carrier protein + Tetradecanoyl-phosphate (n-C14:0) in the cytosol. Acyl-(acyl carrier protein):phosphate acyltransferase (C14:0), encoded by WP_072415948.1.
- Glycerol 3-phosphate + Tetradecanoyl-phosphate (n-C14:0) => 1-tetradecanoyl-sn-glycerol 3-phosphate + H+ + Phosphate in the cytosol. Acyl-phosphate:glycerol-3-phosphate acyltransferase (C14:0), encoded by WP_072415519.1.
- 1-tetradecanoyl-sn-glycerol 3-phosphate + Myristoyl-ACP (n-C14:0ACP) => Acyl carrier protein + 1,2-ditetradecanoyl-sn-glycerol 3-phosphate in the cytosol. 1-tetradecanoyl-sn-glycerol 3-phosphate O-acyltransferase (n-C14:0) (EC 2.3.1.51), no gene assigned.
- CTP + H+ + 1,2-ditetradecanoyl-sn-glycerol 3-phosphate => CDP-1,2-ditetradecanoylglycerol + Diphosphate in the cytosol. CDP-diacylglycerol synthetase (n-C14:0) (EC 2.7.7.41), encoded by WP_072415937.1 or WP_083581645.1.
- CDP-1,2-ditetradecanoylglycerol + Glycerol 3-phosphate => CMP + H+ + Phosphatidylglycerophosphate (ditetradecanoyl, n-C14:0) in the cytosol. Phosphatidylglycerol synthase (n-C14:0), encoded by WP_072415525.1 or WP_072415545.1.
- H2O + Phosphatidylglycerophosphate (ditetradecanoyl, n-C14:0) => Phosphatidylglycerol (ditetradecanoyl, n-C14:0) + Phosphate in the cytosol. Phosphatidylglycerol phosphate phosphatase (n-C14:0), no gene assigned.
- H+ + Palmitoyl-ACP (n-C16:0ACP) + Phosphate => Acyl carrier protein + Hexadecanoyl-phosphate (n-C16:0) in the cytosol. Acyl-(acyl carrier protein):phosphate acyltransferase (C16:0), encoded by WP_072415948.1.
- Glycerol 3-phosphate + Hexadecanoyl-phosphate (n-C16:0) => 1-hexadecanoyl-sn-glycerol 3-phosphate + H+ + Phosphate in the cytosol. Acyl-phosphate:glycerol-3-phosphate acyltransferase (C16:0), encoded by WP_072415519.1.
- 1-hexadecanoyl-sn-glycerol 3-phosphate + Palmitoyl-ACP (n-C16:0ACP) => Acyl carrier protein + 1,2-dihexadecanoyl-sn-glycerol 3-phosphate in the cytosol. 1-hexadecanoyl-sn-glycerol 3-phosphate O-acyltransferase (n-C16:0) (EC 2.3.1.51), encoded by WP_072415514.1.
- CTP + H+ + 1,2-dihexadecanoyl-sn-glycerol 3-phosphate => CDP-1,2-dihexadecanoylglycerol + Diphosphate in the cytosol. CDP-diacylglycerol synthetase (n-C16:0) (EC 2.7.7.41), encoded by WP_072415937.1 or WP_083581645.1.
- CDP-1,2-dihexadecanoylglycerol + Glycerol 3-phosphate => CMP + H+ + Phosphatidylglycerophosphate (dihexadecanoyl, n-C16:0) in the cytosol. Phosphatidylglycerol synthase (n-C16:0) (EC 2.7.8.5), encoded by WP_072415525.1 or WP_072415545.1.
- H2O + Phosphatidylglycerophosphate (dihexadecanoyl, n-C16:0) => Phosphatidylglycerol (dihexadecanoyl, n-C16:0) + Phosphate in the cytosol. Phosphatidylglycerol phosphate phosphatase (n-C16:0) (EC 3.1.3.27), no gene assigned.
- CDP-1,2-dihexadecanoylglycerol + L-Serine => CMP + H+ + Phosphatidylserine (dihexadecanoyl, n-C16:0) in the cytosol. Phosphatidylserine syntase (n-C16:0) (EC 2.7.8.8), no gene assigned.
- H+ + Phosphatidylserine (dihexadecanoyl, n-C16:0) => CO2 + Phosphatidylethanolamine (dihexadecanoyl, n-C16:0) in the cytosol. Phosphatidylserine decarboxylase (n-C16:0) (EC 4.1.1.65), no gene assigned.
- H+ + Cis-hexadec-9-enoyl-[acyl-carrier protein] (n-C16:1) + Phosphate => Acyl carrier protein + Hexadecanoyl-phosphate (n-C16:1) in the cytosol. Acyl-(acyl carrier protein):phosphate acyltransferase (C16:1), encoded by WP_072415948.1.
- Glycerol 3-phosphate + Hexadecanoyl-phosphate (n-C16:1) => 1-hexadec-9-enoyl-sn-glycerol 3-phosphate + H+ + Phosphate in the cytosol. Acyl-phosphate:glycerol-3-phosphate acyltransferase (C16:1), encoded by WP_072415519.1.
- 1-hexadec-9-enoyl-sn-glycerol 3-phosphate + Cis-hexadec-9-enoyl-[acyl-carrier protein] (n-C16:1) => Acyl carrier protein + 1,2-dihexadec-9-enoyl-sn-glycerol 3-phosphate in the cytosol. 1-hexadec-7-enoyl-sn-glycerol 3-phosphate O-acyltransferase (n-C16:1) (EC 2.3.1.51), no gene assigned.
- CTP + H+ + 1,2-dihexadec-9-enoyl-sn-glycerol 3-phosphate => CDP-1,2-dihexadec-9-enoylglycerol + Diphosphate in the cytosol. CDP-diacylglycerol synthetase (n-C16:1) (EC 2.7.7.41), encoded by WP_072415937.1 or WP_083581645.1.
- CDP-1,2-dihexadec-9-enoylglycerol + Glycerol 3-phosphate => CMP + H+ + Phosphatidylglycerophosphate (dihexadec-9-enoyl, n-C16:1) in the cytosol. Phosphatidylglycerol synthase (n-C16:1) (EC 2.7.8.5), encoded by WP_072415525.1 or WP_072415545.1.
- H2O + Phosphatidylglycerophosphate (dihexadec-9-enoyl, n-C16:1) => Phosphatidylglycerol (dihexadec-9-enoyl, n-C16:1) + Phosphate in the cytosol. Phosphatidylglycerol phosphate phosphatase (n-C16:1) (EC 3.1.3.27), no gene assigned.
- H+ + Octadecanoyl-ACP (n-C18:0ACP) + Phosphate => Acyl carrier protein + Octadecanoyl-phosphate (n-C18:0) in the cytosol. Acyl-(acyl carrier protein):phosphate acyltransferase (C18:0), encoded by WP_072415948.1.
- Glycerol 3-phosphate + Octadecanoyl-phosphate (n-C18:0) => 1-octadecanoyl-sn-glycerol 3-phosphate + H+ + Phosphate in the cytosol. Acyl-phosphate:glycerol-3-phosphate acyltransferase (C18:0), encoded by WP_072415519.1.
- 1-octadecanoyl-sn-glycerol 3-phosphate + Octadecanoyl-ACP (n-C18:0ACP) => Acyl carrier protein + 1,2-dioctadecanoyl-sn-glycerol 3-phosphate in the cytosol. 1-octadecanoyl-sn-glycerol 3-phosphate O-acyltransferase (n-C18:0) (EC 2.3.1.51), no gene assigned.
- CTP + H+ + 1,2-dioctadecanoyl-sn-glycerol 3-phosphate => CDP-1,2-dioctadecanoylglycerol + Diphosphate in the cytosol. CDP-diacylglycerol synthetase (n-C18:0) (EC 2.7.7.41), encoded by WP_072415937.1 or WP_083581645.1.
- CDP-1,2-dioctadecanoylglycerol + Glycerol 3-phosphate => CMP + H+ + Phosphatidylglycerophosphate (dioctadecanoyl, n-C18:0) in the cytosol. Phosphatidylglycerol synthase (n-C18:0) (EC 2.7.8.5), encoded by WP_072415525.1 or WP_072415545.1.
- H2O + Phosphatidylglycerophosphate (dioctadecanoyl, n-C18:0) => Phosphatidylglycerol (dioctadecanoyl, n-C18:0) + Phosphate in the cytosol. Phosphatidylglycerol phosphate phosphatase (n-C18:0) (EC 3.1.3.27), no gene assigned.
- CDP-1,2-dioctadecanoylglycerol + L-Serine => CMP + H+ + Phosphatidylserine (dioctadecanoyl, n-C18:0) in the cytosol. Phosphatidylserine syntase (n-C18:0) (EC 2.7.8.8), no gene assigned.
- H+ + Phosphatidylserine (dioctadecanoyl, n-C18:0) => CO2 + Phosphatidylethanolamine (dioctadecanoyl, n-C18:0) in the cytosol. Phosphatidylserine decarboxylase (n-C18:0) (EC 4.1.1.65), no gene assigned.
- H+ + Cis-octadec-11-enoyl-[acyl-carrier protein] (n-C18:1) + Phosphate => Acyl carrier protein + Octadecanoyl-phosphate (n-C18:1) in the cytosol. Acyl-(acyl carrier protein):phosphate acyltransferase (C18:1), encoded by WP_072415948.1.
- Glycerol 3-phosphate + Octadecanoyl-phosphate (n-C18:1) => 1-octadec-11-enoyl-sn-glycerol 3-phosphate + H+ + Phosphate in the cytosol. Acyl-phosphate:glycerol-3-phosphate acyltransferase (C18:1), encoded by WP_072415519.1.
- 1-octadec-11-enoyl-sn-glycerol 3-phosphate + Cis-octadec-11-enoyl-[acyl-carrier protein] (n-C18:1) => Acyl carrier protein + 1,2-dioctadec-11-enoyl-sn-glycerol 3-phosphate in the cytosol. 1-octadec-7-enoyl-sn-glycerol 3-phosphate O-acyltransferase (n-C18:1) (EC 2.3.1.51), no gene assigned.
- CTP + H+ + 1,2-dioctadec-11-enoyl-sn-glycerol 3-phosphate => CDP-1,2-dioctadec-11-enoylglycerol + Diphosphate in the cytosol. CDP-diacylglycerol synthetase (n-C18:1) (EC 2.7.7.41), encoded by WP_072415937.1 or WP_083581645.1.
- CDP-1,2-dioctadec-11-enoylglycerol + Glycerol 3-phosphate => CMP + H+ + Phosphatidylglycerophosphate (dioctadec-11-enoyl, n-C18:1) in the cytosol. Phosphatidylglycerol synthase (n-C18:1) (EC 2.7.8.5), encoded by WP_072415525.1 or WP_072415545.1.
- H2O + Phosphatidylglycerophosphate (dioctadec-11-enoyl, n-C18:1) => Phosphatidylglycerol (dioctadec-11-enoyl, n-C18:1) + Phosphate in the cytosol. Phosphatidylglycerol phosphate phosphatase (n-C18:1) (EC 3.1.3.27), no gene assigned.
- 1,2-Diacyl-sn-glycerol (didodecanoyl, n-C12:0) + ATP => ADP + H+ + 1,2-didodecanoyl-sn-glycerol 3-phosphate in the cytosol. Diacylglycerol kinase (n-C12:0), encoded by WP_072415554.1.
- 1,2-Diacyl-sn-glycerol (ditetradecanoyl, n-C14:0) + ATP => ADP + H+ + 1,2-ditetradecanoyl-sn-glycerol 3-phosphate in the cytosol. Diacylglycerol kinase (n-C14:0), encoded by WP_072415554.1.
- 1,2-Diacyl-sn-glycerol (ditetradec-7-enoyl, n-C14:1) + ATP => ADP + H+ + 1,2-ditetradec-7-enoyl-sn-glycerol 3-phosphate in the cytosol. Diacylglycerol kinase (n-C14:1), encoded by WP_072415554.1.
- CTP + H+ + 1,2-ditetradec-7-enoyl-sn-glycerol 3-phosphate => CDP-1,2-ditetradec-7-enoylglycerol + Diphosphate in the cytosol. CDP-diacylglycerol synthetase (n-C14:1) (EC 2.7.7.41), encoded by WP_072415937.1.
- CDP-1,2-ditetradec-7-enoylglycerol + Glycerol 3-phosphate => CMP + H+ + Phosphatidylglycerophosphate (ditetradec-7-enoyl, n-C14:1) in the cytosol. Phosphatidylglycerol synthase (n-C14:1), encoded by WP_072415525.1 or WP_072415545.1.
- H2O + Phosphatidylglycerophosphate (ditetradec-7-enoyl, n-C14:1) => Phosphatidylglycerol (ditetradec-7-enoyl, n-C14:1) + Phosphate in the cytosol. Phosphatidylglycerol phosphate phosphatase (n-C14:1), no gene assigned.
- 1,2-Diacyl-sn-glycerol (dihexadecanoyl, n-C16:0) + ATP => ADP + H+ + 1,2-dihexadecanoyl-sn-glycerol 3-phosphate in the cytosol. Diacylglycerol kinase (n-C16:0) (EC 2.7.1.107), encoded by WP_072415554.1.
- 1,2-Diacyl-sn-glycerol (dihexadec-9-enoyl, n-C16:1) + ATP => ADP + H+ + 1,2-dihexadec-9-enoyl-sn-glycerol 3-phosphate in the cytosol. Diacylglycerol kinase (n-C16:1), encoded by WP_072415554.1.
- 1,2-Diacyl-sn-glycerol (dioctadecanoyl, n-C18:0) + ATP => ADP + H+ + 1,2-dioctadecanoyl-sn-glycerol 3-phosphate in the cytosol. Diacylglycerol kinase (n-C18:0), encoded by WP_072415554.1.
- 1,2-Diacyl-sn-glycerol (dioctadec-11-enoyl, n-C18:1) + ATP => ADP + H+ + 1,2-dioctadec-11-enoyl-sn-glycerol 3-phosphate in the cytosol. Diacylglycerol kinase (n-C18:1), encoded by WP_072415554.1.
- 2-dodecanoyl-sn-glycerol 3-phosphate + H2O => Dodecanoate (n-C12:0) + Glycerol 3-phosphate + 2 H+ in the cytosol. Lysophospholipase L2 (2-acylglycerophosphotidate, n-C12:0) (EC 3.1.1.5), no gene assigned.
- 2-Acyl-sn-glycero-3-phosphoethanolamine (n-C12:0) + ATP + Dodecanoate (n-C12:0) => AMP + Phosphatidylethanolamine (didodecanoyl, n-C12:0) + Diphosphate in the cytosol. 2-acyl-glycerophospho-ethanolamine acyltransferase (n-C12:0), no gene assigned.
- Dodecanoyl-ACP (n-C12:0ACP) + Glycerol 3-phosphate => 1-dodecanoyl-sn-glycerol 3-phosphate + Acyl carrier protein in the cytosol. Glycerol-3-phosphate acyltransferase (C12:0) (EC 2.3.1.15), encoded by WP_072415948.1.
- Glycerol 3-phosphate + Myristoyl-ACP (n-C14:0ACP) => 1-tetradecanoyl-sn-glycerol 3-phosphate + Acyl carrier protein in the cytosol. Glycerol-3-phosphate acyltransferase (C14:0) (EC 2.3.1.15), encoded by WP_072415948.1.
- Glycerol 3-phosphate + Palmitoyl-ACP (n-C16:0ACP) => 1-hexadecanoyl-sn-glycerol 3-phosphate + Acyl carrier protein in the cytosol. Glycerol-3-phosphate acyltransferase (C16:0) (EC 2.3.1.15), encoded by WP_072415948.1.
- Glycerol 3-phosphate + Cis-hexadec-9-enoyl-[acyl-carrier protein] (n-C16:1) => 1-hexadec-9-enoyl-sn-glycerol 3-phosphate + Acyl carrier protein in the cytosol. Glycerol-3-phosphate acyltransferase (C16:1) (EC 2.3.1.15), encoded by WP_072415948.1.
- Glycerol 3-phosphate + Octadecanoyl-ACP (n-C18:0ACP) => 1-octadecanoyl-sn-glycerol 3-phosphate + Acyl carrier protein in the cytosol. Glycerol-3-phosphate acyltransferase (C18:0) (EC 2.3.1.15), encoded by WP_072415948.1.
- Glycerol 3-phosphate + Cis-octadec-11-enoyl-[acyl-carrier protein] (n-C18:1) => 1-octadec-11-enoyl-sn-glycerol 3-phosphate + Acyl carrier protein in the cytosol. Glycerol-3-phosphate acyltransferase (C18:1) (EC 2.3.1.15), encoded by WP_072415948.1.
- Glycerol 3-phosphate + Nicotinamide adenine dinucleotide <=> Dihydroxyacetone phosphate + H+ + Nicotinamide adenine dinucleotide - reduced in the cytosol. Glycerol-3-phosphate dehydrogenase (NAD) (EC 1.1.1.94), encoded by WP_072415520.1 or WP_072415646.1.
- 2-tetradecanoyl-sn-glycerol 3-phosphate + H2O => Glycerol 3-phosphate + 2 H+ + Tetradecanoate (n-C14:0) in the cytosol. Lysophospholipase L2 (2-acylglycerophosphotidate, n-C14:0) (EC 3.1.1.5), no gene assigned.
- 2-Acyl-sn-glycero-3-phosphoethanolamine (n-C14:0) + ATP + Tetradecanoate (n-C14:0) => AMP + Phosphatidylethanolamine (ditetradecanoyl, n-C14:0) + Diphosphate in the cytosol. 2-acyl-glycerophospho-ethanolamine acyltransferase (n-C14:0), no gene assigned.
- 2-hexadecanoyl-sn-glycerol 3-phosphate + H2O => Glycerol 3-phosphate + 2 H+ + Hexadecanoate (n-C16:0) in the cytosol. Lysophospholipase L2 (2-acylglycerophosphotidate, n-C16:0) (EC 3.1.1.5), no gene assigned.
- 2-octadecanoyl-sn-glycerol 3-phosphate + H2O => Glycerol 3-phosphate + 2 H+ + Octadecanoate (n-C18:0) in the cytosol. Lysophospholipase L2 (2-acylglycerophosphotidate, n-C18:0) (EC 3.1.1.5), no gene assigned.
- 2-octadec-11-enoyl-sn-glycerol 3-phosphate + H2O => Glycerol 3-phosphate + 2 H+ + Octadecenoate (n-C18:1) in the cytosol. Lysophospholipase L2 (2-acylglycerophosphotidate, n-C18:1), no gene assigned.
- 2-Acyl-sn-glycero-3-phosphoethanolamine (n-C18:1) + ATP + Octadecenoate (n-C18:1) => AMP + Phosphatidylethanolamine (dioctadec-11-enoyl, n-C18:1) + Diphosphate in the cytosol. 2-acyl-glycerophospho-ethanolamine acyltransferase (n-C18:1), no gene assigned.
- 2-Acyl-sn-glycero-3-phosphoethanolamine (n-C16:0) + H2O => Sn-Glycero-3-phosphoethanolamine + H+ + Hexadecanoate (n-C16:0) in the cytosol. Lysophospholipase L2 (2-acylglycerophosphoethanolamine, n-C16:0) (EC 3.1.1.5), encoded by WP_072415431.1.
- Sn-Glycero-3-phosphoethanolamine + H2O => Ethanolamine + Glycerol 3-phosphate + H+ in the cytosol. Glycerophosphodiester phosphodiesterase (Glycerophosphoethanolamine) (EC 3.1.4.46), no gene assigned.
- 2-Acyl-sn-glycero-3-phosphoethanolamine (n-C18:0) + H2O => Sn-Glycero-3-phosphoethanolamine + H+ + Octadecanoate (n-C18:0) in the cytosol. Lysophospholipase L2 (2-acylglycerophosphoethanolamine, n-C18:0) (EC 3.1.1.5), encoded by WP_072415431.1.
- 2-Acyl-sn-glycero-3-phosphoglycerol (n-C16:1) + H2O => Glycerophosphoglycerol + H+ + Hexadecenoate (n-C16:1) in the cytosol. Lysophospholipase L2 (2-acylglycerophosphoglycerol, n-C16:1), no gene assigned.
- Glycerophosphoglycerol + H2O => Glycerol + Glycerol 3-phosphate + H+ in the cytosol. Glycerophosphodiester phosphodiesterase (Glycerophosphoglycerol) (EC 3.1.4.46), no gene assigned.
- H2O + Phosphatidylglycerophosphate (didodecanoyl, n-C12:0) => Phosphatidylglycerol (didodecanoyl, n-C12:0) + Phosphate in the periplasm. Phosphatidylglycerol phosphate phosphatase (periplasm, n-C14:0) (EC 3.1.3.27), no gene assigned.
- 2 Phosphatidylglycerol (didodecanoyl, n-C12:0) <=> Cardiolipin (tetradodecanoyl, n-C12:0) + Glycerol in the periplasm. Cardiolipin synthase (periplasmic, n-C12:0), no gene assigned.
- Cardiolipin (tetradodecanoyl, n-C12:0) + H2O => H+ + 1,2-didodecanoyl-sn-glycerol 3-phosphate + Phosphatidylglycerol (didodecanoyl, n-C12:0) in the periplasm. Cardiolipin hydrolase (periplasm, n-C12:0), no gene assigned.
- H2O + 1,2-didodecanoyl-sn-glycerol 3-phosphate => 1,2-Diacyl-sn-glycerol (didodecanoyl, n-C12:0) + Phosphate in the periplasm. Phosphatidate phosphatase (periplasmic, n-C12:0), no gene assigned.
- H2O + 1,2-didodecanoyl-sn-glycerol 3-phosphate => 2-dodecanoyl-sn-glycerol 3-phosphate + Dodecanoate (n-C12:0) in the periplasm. Phospholipase A1 (phosphatidate, n-C12:0) (periplasm) (EC 3.1.1.32), no gene assigned.
- 2 Phosphatidylglycerol (ditetradecanoyl, n-C14:0) <=> Cardiolipin (tetratetradecanoyl, n-C14:0) + Glycerol in the periplasm. Cardiolipin synthase (periplasmic, n-C14:0), no gene assigned.
- Cardiolipin (tetratetradecanoyl, n-C14:0) + H2O => H+ + 1,2-ditetradecanoyl-sn-glycerol 3-phosphate + Phosphatidylglycerol (ditetradecanoyl, n-C14:0) in the periplasm. Cardiolipin hydrolase (periplasm, n-C14:0), no gene assigned.
- H2O + 1,2-ditetradecanoyl-sn-glycerol 3-phosphate => 1,2-Diacyl-sn-glycerol (ditetradecanoyl, n-C14:0) + Phosphate in the periplasm. Phosphatidate phosphatase (periplasmic, n-C14:0), no gene assigned.
- H2O + 1,2-ditetradecanoyl-sn-glycerol 3-phosphate => 2-tetradecanoyl-sn-glycerol 3-phosphate + Tetradecanoate (n-C14:0) in the periplasm. Phospholipase A1 (phosphatidate, n-C14:0) (periplasm) (EC 3.1.1.32), no gene assigned.
- 2 Phosphatidylglycerol (ditetradec-7-enoyl, n-C14:1) <=> Cardiolipin (tetratetradec-7-enoyl, n-C14:1) + Glycerol in the periplasm. Cardiolipin synthase (periplasmic, n-C14:1), no gene assigned.
- Cardiolipin (tetratetradec-7-enoyl, n-C14:1) + H2O => H+ + 1,2-ditetradec-7-enoyl-sn-glycerol 3-phosphate + Phosphatidylglycerol (ditetradec-7-enoyl, n-C14:1) in the periplasm. Cardiolipin hydrolase (periplasm, n-C14:1), no gene assigned.
- H2O + 1,2-ditetradec-7-enoyl-sn-glycerol 3-phosphate => 1,2-Diacyl-sn-glycerol (ditetradec-7-enoyl, n-C14:1) + Phosphate in the periplasm. Phosphatidate phosphatase (periplasmic, n-C14:1), no gene assigned.
- 2 Phosphatidylglycerol (dihexadecanoyl, n-C16:0) <=> Cardiolipin (tetrahexadecanoyl, n-C16:0) + Glycerol in the periplasm. Cardiolipin synthase (periplasmic, n-C16:0), no gene assigned.
- Cardiolipin (tetrahexadecanoyl, n-C16:0) + H2O => H+ + 1,2-dihexadecanoyl-sn-glycerol 3-phosphate + Phosphatidylglycerol (dihexadecanoyl, n-C16:0) in the periplasm. Cardiolipin hydrolase (periplasm, n-C16:0), no gene assigned.
- H2O + 1,2-dihexadecanoyl-sn-glycerol 3-phosphate => 1,2-Diacyl-sn-glycerol (dihexadecanoyl, n-C16:0) + Phosphate in the periplasm. Phosphatidate phosphatase (periplasmic, n-C16:0) (EC 3.1.3.4), no gene assigned.
- H2O + 1,2-dihexadecanoyl-sn-glycerol 3-phosphate => 2-hexadecanoyl-sn-glycerol 3-phosphate + Hexadecanoate (n-C16:0) in the periplasm. Phospholipase A1 (phosphatidate, n-C16:0) (periplasm) (EC 3.1.1.32), no gene assigned.
- 2 Phosphatidylglycerol (dihexadec-9-enoyl, n-C16:1) <=> Cardiolipin (tetrahexadec-9-enoyl, n-C16:1) + Glycerol in the periplasm. Cardiolipin synthase (periplasmic, n-C16:1), no gene assigned.
- Cardiolipin (tetrahexadec-9-enoyl, n-C16:1) + H2O => H+ + 1,2-dihexadec-9-enoyl-sn-glycerol 3-phosphate + Phosphatidylglycerol (dihexadec-9-enoyl, n-C16:1) in the periplasm. Cardiolipin hydrolase (periplasm, n-C16:1), no gene assigned.
- H2O + 1,2-dihexadec-9-enoyl-sn-glycerol 3-phosphate => 1,2-Diacyl-sn-glycerol (dihexadec-9-enoyl, n-C16:1) + Phosphate in the periplasm. Phosphatidate phosphatase (periplasmic, n-C16:1), no gene assigned.
- H2O + Phosphatidylglycerol (dihexadec-9-enoyl, n-C16:1) => 2-Acyl-sn-glycero-3-phosphoglycerol (n-C16:1) + H+ + Hexadecenoate (n-C16:1) in the periplasm. Phospholipase A1 (phosphatidylglycerol, n-C16:1) (periplasm), no gene assigned.
- 2 Phosphatidylglycerol (dioctadecanoyl, n-C18:0) <=> Cardiolipin (tetraoctadecanoyl, n-C18:0) + Glycerol in the periplasm. Cardiolipin synthase (periplasmic, n-C18:0), no gene assigned.
- Cardiolipin (tetraoctadecanoyl, n-C18:0) + H2O => H+ + 1,2-dioctadecanoyl-sn-glycerol 3-phosphate + Phosphatidylglycerol (dioctadecanoyl, n-C18:0) in the periplasm. Cardiolipin hydrolase (periplasm, n-C18:0), no gene assigned.
- H2O + 1,2-dioctadecanoyl-sn-glycerol 3-phosphate => 1,2-Diacyl-sn-glycerol (dioctadecanoyl, n-C18:0) + Phosphate in the periplasm. Phosphatidate phosphatase (periplasmic, n-C18:0), no gene assigned.
- H2O + 1,2-dioctadecanoyl-sn-glycerol 3-phosphate => 2-octadecanoyl-sn-glycerol 3-phosphate + Octadecanoate (n-C18:0) in the periplasm. Phospholipase A1 (phosphatidate, n-C18:0) (periplasm) (EC 3.1.1.32), no gene assigned.
- 2 Phosphatidylglycerol (dioctadec-11-enoyl, n-C18:1) <=> Cardiolipin (tetraoctadec-11-enoyl, n-C18:1) + Glycerol in the periplasm. Cardiolipin synthase (periplasmic, n-C18:1), no gene assigned.
- Cardiolipin (tetraoctadec-11-enoyl, n-C18:1) + H2O => H+ + 1,2-dioctadec-11-enoyl-sn-glycerol 3-phosphate + Phosphatidylglycerol (dioctadec-11-enoyl, n-C18:1) in the periplasm. Cardiolipin hydrolase (periplasm, n-C18:1), no gene assigned.
- H2O + 1,2-dioctadec-11-enoyl-sn-glycerol 3-phosphate => 1,2-Diacyl-sn-glycerol (dioctadec-11-enoyl, n-C18:1) + Phosphate in the periplasm. Phosphatidate phosphatase (periplasmic, n-C18:1), no gene assigned.
- H2O + 1,2-dioctadec-11-enoyl-sn-glycerol 3-phosphate => 2-octadec-11-enoyl-sn-glycerol 3-phosphate + Octadecenoate (n-C18:1) in the periplasm. Phospholipase A1 (phosphatidate, n-C18:1) (periplasm), no gene assigned.
- H2O + Phosphatidylglycerophosphate (ditetradecanoyl, n-C14:0) => Phosphatidylglycerol (ditetradecanoyl, n-C14:0) + Phosphate in the periplasm. Phosphatidylglycerol phosphate phosphatase (periplasm, n-C14:0), no gene assigned.
- H2O + Phosphatidylglycerophosphate (ditetradec-7-enoyl, n-C14:1) => Phosphatidylglycerol (ditetradec-7-enoyl, n-C14:1) + Phosphate in the periplasm. Phosphatidylglycerol phosphate phosphatase (periplasm, n-C14:1), no gene assigned.
- H2O + Phosphatidylglycerophosphate (dihexadecanoyl, n-C16:0) => Phosphatidylglycerol (dihexadecanoyl, n-C16:0) + Phosphate in the periplasm. Phosphatidylglycerol phosphate phosphatase (periplasm, n-C16:0) (EC 3.1.3.27), no gene assigned.
- H2O + Phosphatidylglycerophosphate (dihexadec-9-enoyl, n-C16:1) => Phosphatidylglycerol (dihexadec-9-enoyl, n-C16:1) + Phosphate in the periplasm. Phosphatidylglycerol phosphate phosphatase (periplasm, n-C16:1) (EC 3.1.3.27), no gene assigned.
- H2O + Phosphatidylglycerophosphate (dioctadecanoyl, n-C18:0) => Phosphatidylglycerol (dioctadecanoyl, n-C18:0) + Phosphate in the periplasm. Phosphatidylglycerol phosphate phosphatase (periplasm, n-C18:0) (EC 3.1.3.27), no gene assigned.
- H2O + Phosphatidylglycerophosphate (dioctadec-11-enoyl, n-C18:1) => Phosphatidylglycerol (dioctadec-11-enoyl, n-C18:1) + Phosphate in the periplasm. Phosphatidylglycerol phosphate phosphatase (periplasm, n-C18:1) (EC 3.1.3.27), no gene assigned.
- H2O + Phosphatidylethanolamine (didodecanoyl, n-C12:0) => 2-Acyl-sn-glycero-3-phosphoethanolamine (n-C12:0) + Dodecanoate (n-C12:0) + H+ in the periplasm. Phospholipase A1 (phosphatidylethanolamine, n-C12:0) (periplasm), no gene assigned.
- H2O + Phosphatidylethanolamine (ditetradecanoyl, n-C14:0) => 2-Acyl-sn-glycero-3-phosphoethanolamine (n-C14:0) + H+ + Tetradecanoate (n-C14:0) in the periplasm. Phospholipase A1 (phosphatidylethanolamine, n-C14:0) (periplasm), no gene assigned.
- H2O + Phosphatidylethanolamine (ditetradec-7-enoyl, n-C14:1) => 2-Acyl-sn-glycero-3-phosphoethanolamine (n-C14:1) + H+ + Tetradecenoate (n-C14:1) in the periplasm. Phospholipase A1 (phosphatidylethanolamine, n-C14:1) (periplasm), no gene assigned.
- H2O + Phosphatidylethanolamine (dihexadecanoyl, n-C16:0) => 2-Acyl-sn-glycero-3-phosphoethanolamine (n-C16:0) + H+ + Hexadecanoate (n-C16:0) in the periplasm. Phospholipase A1 (phosphatidylethanolamine, n-C16:0) (periplasm) (EC 3.1.1.32), no gene assigned.
- H2O + Phosphatidylethanolamine (dioctadecanoyl, n-C18:0) => 2-Acyl-sn-glycero-3-phosphoethanolamine (n-C18:0) + H+ + Octadecanoate (n-C18:0) in the periplasm. Phospholipase A1 (phosphatidylethanolamine, n-C18:0) (periplasm) (EC 3.1.1.32), no gene assigned.
- H2O + Phosphatidylethanolamine (dioctadec-11-enoyl, n-C18:1) => 2-Acyl-sn-glycero-3-phosphoethanolamine (n-C18:1) + H+ + Octadecenoate (n-C18:1) in the periplasm. Phospholipase A1 (phosphatidylethanolamine, n-C18:1) (periplasm), no gene assigned.

Subsystem: Glycerophospholipid metabolism